Organism: Populus trichocarpa
Source: MapMan bin assignment (PLAZA 5.0)

Component RPA1 (3):
LOC18105740, LOC18107702, LOC7491902

Component RPA2 (4):
LOC18100764, LOC7488964, LOC18100495, LOC18100726

Component RPA3 (3):
LOC7475895, LOC18100634, LOC7492250

MapMan bin: Cell cycle organisation > mitosis and meiosis > meiotic recombination > DNA strand exchange > RPA presynaptic filament assembly factor complex
Identifier: 13.3.5.4.4
Parent bin: Cell cycle organisation > mitosis and meiosis > meiotic recombination > DNA strand exchange
Child terms with annotated genes: Cell cycle organisation > mitosis and meiosis > meiotic recombination > DNA strand exchange > RPA presynaptic filament assembly factor complex > component RPA1 (3); Cell cycle organisation > mitosis and meiosis > meiotic recombination > DNA strand exchange > RPA presynaptic filament assembly factor complex > component RPA2 (4); Cell cycle organisation > mitosis and meiosis > meiotic recombination > DNA strand exchange > RPA presynaptic filament assembly factor complex > component RPA3 (3)
